UBE2D1
Organism: Homo sapiens
Evidence: text mining, prediction, high-throughput screens or automatic expansion of pathway diagrams; not curated as such by hand
Identifier: P51668
Protein name: Ubiquitin-conjugating enzyme E2 D1

Text-mined or predicted regulation:
Transcription factors without a cited paper, each regulates transcription of UBE2D1: CEBPA, CTCF, E2F4, ETS1, HNF4A, MITF, STAT1 [PAZAR, DoRothEA confidence D]